Organism: Natrialba asiatica DSM 12278. Proteins placed by automatic annotation (unreviewed entries).

Member: geranylgeranylglycerol-phosphate geranylgeranyltransferase (EC 2.5.1.42). Genes: ubiA (C481_12459, M0APK8)
  sn-3-O-(geranylgeranyl)glycerol 1-phosphate + (2E,6E,10E)-geranylgeranyl diphosphate = 2,3-bis-O-(geranylgeranyl)-sn-glycerol 1-phosphate + diphosphate [RHEA:18109]
Member: sn-glycerol-1-phosphate dehydrogenase (EC 1.1.1.261). Genes: egsA (C481_14728, M0ANK6)
  sn-glycerol 1-phosphate + NAD(+) = dihydroxyacetone phosphate + NADH + H(+) [RHEA:21412]
  sn-glycerol 1-phosphate + NADP(+) = dihydroxyacetone phosphate + NADPH + H(+) [RHEA:21416]
Member: phosphoglycerol geranylgeranyltransferase (EC 2.5.1.41). Genes: C481_07276 (M0AVV1)
  sn-glycerol 1-phosphate + (2E,6E,10E)-geranylgeranyl diphosphate = sn-3-O-(geranylgeranyl)glycerol 1-phosphate + diphosphate [RHEA:23404]
Member: CDP-2,3-bis-(O-geranylgeranyl)-sn-glycerol synthase (EC 2.7.7.67). Genes: carS (C481_06207, M0AX32)
  2,3-bis-O-(geranylgeranyl)-sn-glycerol 1-phosphate + CTP + H(+) = CDP-2,3-bis-O-(geranylgeranyl)-sn-glycerol + diphosphate [RHEA:25690]

Pathway: glycerophospholipid metabolism (membrane lipid metabolism) in Natrialba asiatica DSM 12278.
